# Polyketide sugar unit biosynthesis - Herminiimonas arsenicoxydans
KEGG pathway har00523
Organism: Herminiimonas arsenicoxydans (Prokaryotes > Bacteria > Betaproteobacteria > Herminiimonas)
Projected from a reference pathway through KEGG orthologs, so not all of it need apply to this organism.
Class: Metabolism > Metabolism of terpenoids and polyketides

dTDP-L-Rha biosynthesis, Glc-1P => dTDP-L-Rha (module M00793, complete in this genome)
1. D-Glucose 1-phosphate => dTDP-glucose. dTTP + D-Glucose 1-phosphate <=> Diphosphate + dTDP-glucose (R02328, EC 2.7.7.24). Catalysed by glucose-1-phosphate thymidylyltransferase: rfbA (HEAR1153).
2. dTDP-glucose => dTDP-4-oxo-6-deoxy-D-glucose. dTDP-glucose <=> dTDP-4-oxo-6-deoxy-D-glucose + H2O (R06513, EC 4.2.1.46). Catalysed by dTDP-glucose 4,6-dehydratase: rfbB (HEAR1152).
3. dTDP-4-oxo-6-deoxy-D-glucose <=> dTDP-4-dehydro-beta-L-rhamnose (R06514, EC 5.1.3.13). Catalysed by dTDP-4-dehydrorhamnose 3,5-epimerase: rfbC (HEAR1154).
4. dTDP-4-dehydro-beta-L-rhamnose => dTDP-L-rhamnose. dTDP-L-rhamnose + NADP+ <=> dTDP-4-dehydro-beta-L-rhamnose + NADPH + H+ (R02777, EC 1.1.1.133). Catalysed by dTDP-4-dehydrorhamnose reductase: rfbD (HEAR1155), HEAR1146.

Modules complete in this genome
dTDP-L-Rha biosynthesis, Glc-1P => dTDP-L-Rha (M00793)
